Multi-process regulation > ppGpp (hyperphosphorylated guanylate) signalling
Acer truncatum, MapMan bin assignment (PLAZA 5.0)

Identifier: 27.13
Parent bin: Multi-process regulation
Child terms with annotated genes: Multi-process regulation > ppGpp (hyperphosphorylated guanylate) signalling > ppGpp synthetase (CRSH) (1); Multi-process regulation > ppGpp (hyperphosphorylated guanylate) signalling > bifunctional ppGpp synthetase and hydrolase (RSH) (1); Multi-process regulation > ppGpp (hyperphosphorylated guanylate) signalling > ppGpp hydrolase (RSH1) (1)

Multi-process regulation > ppGpp (hyperphosphorylated guanylate) signalling > ppGpp synthetase (CRSH) (1):
- Atru.chr4.3152

Multi-process regulation > ppGpp (hyperphosphorylated guanylate) signalling > bifunctional ppGpp synthetase and hydrolase (RSH) (1):
Atru.chr1.3998

Multi-process regulation > ppGpp (hyperphosphorylated guanylate) signalling > ppGpp hydrolase (RSH1) (1):
Atru.chr5.1093
